Organism: Streptomyces kanamyceticus. Proteins placed by automatic annotation (unreviewed entries).

Sub-pathway: CO(2) and NH(3) from urea (urease route)
Step 1 of 1: urease (EC 3.5.1.5). Genes: ureA (CP970_06450, Q1EQE7), ureC (CP970_06445, Q1EQE8), ureC (CP970_12605, A0A5J6GCM7), ureC (CP970_41040, A0A5J6GN37), ureB (CP970_41035, A0A5J6GPY8), ureA (CP970_41030, A0A5J6GS91), ureA (CP970_12610, A0A5J6GSD7)
  urea + 2 H2O + H(+) = hydrogencarbonate + 2 NH4(+) [RHEA:20557]

Pathway: urea degradation (nitrogen metabolism) in Streptomyces kanamyceticus.
